Tetrahydrofolate interconversion in Photorhabdus namnaonensis

Class: One-carbon metabolism. Proteins placed by automatic annotation (unreviewed entries).

Member: glycine hydroxymethyltransferase (EC 2.1.2.1). Genes: glyA (Phpb_02097, A0A1B8YHZ3)
  (6R)-5,10-methylene-5,6,7,8-tetrahydrofolate + glycine + H2O = (6S)-5,6,7,8-tetrahydrofolate + L-serine [RHEA:15481]
Member: methylenetetrahydrofolate reductase (NADH) (EC 1.5.1.54); methylenetetrahydrofolate reductase [NAD(P)H] (EC 1.5.1.20). Genes: metF (Phpb_00040, A0A1B8YP29)
  (6S)-5-methyl-5,6,7,8-tetrahydrofolate + NAD(+) = (6R)-5,10-methylene-5,6,7,8-tetrahydrofolate + NADH + H(+) [RHEA:19821]
Member: methylenetetrahydrofolate dehydrogenase (NADP(+)) (EC 1.5.1.5); methenyltetrahydrofolate cyclohydrolase (EC 3.5.4.9). Genes: folD (Phpb_01800, A0A1B8YJ73)
  (6R)-5,10-methylene-5,6,7,8-tetrahydrofolate + NADP(+) = (6R)-5,10-methenyltetrahydrofolate + NADPH [RHEA:22812]
  (6R)-5,10-methenyltetrahydrofolate + H2O = (6R)-10-formyltetrahydrofolate + H(+) [RHEA:23700]
